Organism: Darwinula stevensoni. Proteins placed by automatic annotation (unreviewed entries).

Sub-pathway: D-glyceraldehyde 3-phosphate and glycerone phosphate from D-glucose
Step 1 of 4: hexokinase (EC 2.7.1.1); glucokinase (EC 2.7.1.2). Genes: DSTB1V02_LOCUS254 (A0A7R8WXX1)
  D-glucose + ATP = D-glucose 6-phosphate + ADP + H(+) [RHEA:17825]
  a D-hexose + ATP = a D-hexose 6-phosphate + ADP + H(+) [RHEA:22740]
Step 1 of 4: hexokinase (EC 2.7.1.1); glucokinase (EC 2.7.1.2). Genes: DSTB1V02_LOCUS10339 (A0A7R9AAK9)
  D-glucose + ATP = D-glucose 6-phosphate + ADP + H(+) [RHEA:17825]
  a D-hexose + ATP = a D-hexose 6-phosphate + ADP + H(+) [RHEA:22740]
  D-fructose + ATP = D-fructose 6-phosphate + ADP + H(+) [RHEA:16125]
Step 1 of 4: hexokinase (EC 2.7.1.1); glucokinase (EC 2.7.1.2); mannokinase (EC 2.7.1.7). Genes: DSTB1V02_LOCUS12173 (A0A7R9AE76), DSTB1V02_LOCUS9682 (A0A7R9FP79)
  D-glucose + ATP = D-glucose 6-phosphate + ADP + H(+) [RHEA:17825]
  a D-hexose + ATP = a D-hexose 6-phosphate + ADP + H(+) [RHEA:22740]
  D-fructose + ATP = D-fructose 6-phosphate + ADP + H(+) [RHEA:16125]
  D-mannose + ATP = D-mannose 6-phosphate + ADP + H(+) [RHEA:11028]
Step 2 of 4: glucose-6-phosphate isomerase (EC 5.3.1.9). Genes: pgi (DSTB1V02_LOCUS3515, A0A7R8X4E7), pgi (DSTB1V02_LOCUS11379, A0A7R9ACE9)
  alpha-D-glucose 6-phosphate = beta-D-fructose 6-phosphate [RHEA:11816]
Step 3 of 4: 6-phosphofructokinase (EC 2.7.1.11). Genes: DSTB1V02_LOCUS4543 (A0A7R9A1E4), DSTB1V02_LOCUS13098 (A0A7R9AFY6)
  beta-D-fructose 6-phosphate + ATP = beta-D-fructose 1,6-bisphosphate + ADP + H(+) [RHEA:16109]
Step 4 of 4: fructose-bisphosphate aldolase (EC 4.1.2.13). Genes: DSTB1V02_LOCUS9328 (A0A7R9A8M7)
  beta-D-fructose 1,6-bisphosphate = D-glyceraldehyde 3-phosphate + dihydroxyacetone phosphate [RHEA:14729]

Sub-pathway: D-glyceraldehyde 3-phosphate from glycerone phosphate
Step 1 of 1: triose-phosphate isomerase (EC 5.3.1.1). Genes: DSTB1V02_LOCUS14033 (A0A7R9AI07), DSTB1V02_LOCUS14155 (A0A7R9FTC1)
  D-glyceraldehyde 3-phosphate = dihydroxyacetone phosphate [RHEA:18585]

Sub-pathway: pyruvate from D-glyceraldehyde 3-phosphate
Step 1 of 5: glyceraldehyde-3-phosphate dehydrogenase (phosphorylating) (EC 1.2.1.12); glyceraldehyde-3-phosphate dehydrogenase (NAD(P)(+)) (phosphorylating) (EC 1.2.1.59). Genes: DSTB1V02_LOCUS8891 (A0A7R8XL04), DSTB1V02_LOCUS12901 (A0A7R9AF86)
  D-glyceraldehyde 3-phosphate + phosphate + NAD(+) = (2R)-3-phospho-glyceroyl phosphate + NADH + H(+) [RHEA:10300]
Step 2 of 5: phosphoglycerate kinase (EC 2.7.2.3). Genes: DSTB1V02_LOCUS3207 (A0A7R9A240)
  (2R)-3-phosphoglycerate + ATP = (2R)-3-phospho-glyceroyl phosphate + ADP [RHEA:14801]
Step 5 of 5: pyruvate kinase (EC 2.7.1.40). Genes: DSTB1V02_LOCUS7917 (A0A7R8XCP2), DSTB1V02_LOCUS7471 (A0A7R9A4S3), DSTB1V02_LOCUS13343 (A0A7R9FSJ8)
  pyruvate + ATP = phosphoenolpyruvate + ADP + H(+) [RHEA:18157]

Not placed at a step:
Other members. Genes: DSTB1V02_LOCUS9122 (A0A7R9A8C1), DSTB1V02_LOCUS9888 (A0A7R9FPI3)

Pathway: glycolysis (carbohydrate degradation) in Darwinula stevensoni.
